L-tyrosine biosynthesis in Candidatus Pantoea soli

Class: Amino-acid biosynthesis. Proteins placed by automatic annotation (unreviewed entries).

Sub-pathway: (4-hydroxyphenyl)pyruvate from prephenate (NAD(+) route)
Step 1 of 1: prephenate dehydrogenase (EC 1.3.1.12); chorismate mutase (EC 5.4.99.5). Genes: D8B20_13260 (A0A518XF24)
  prephenate + NAD(+) = 3-(4-hydroxyphenyl)pyruvate + CO2 + NADH [RHEA:13869]
  chorismate = prephenate [RHEA:13897]
